Organism: Oppiella nova. Proteins placed by automatic annotation (unreviewed entries).

Member: diphosphomevalonate decarboxylase (EC 4.1.1.33). Genes: ONB1V03_LOCUS6333 (A0A7R9LW30)
  (R)-5-diphosphomevalonate + ATP = isopentenyl diphosphate + ADP + CO2 + phosphate [RHEA:23732]
Member: 7-dehydrocholesterol reductase (EC 1.3.1.21). Genes: ONB1V03_LOCUS20342 (A0A7R9MNU7), ONB1V03_LOCUS8127 (A0A7R9QNR0)
  cholesterol + NADP(+) = 7-dehydrocholesterol + NADPH + H(+) [RHEA:23984]
  7-dehydrodesmosterol + NADPH + H(+) = desmosterol + NADP(+) [RHEA:46740]

Pathway: cholesterol biosynthesis (steroid biosynthesis) in Oppiella nova.
